A KEGG organism pathway
Organism: Phnomibacter ginsenosidimutans (Prokaryotes > Bacteria > Bacteroidota > Phnomibacter)
Projected from a reference pathway through KEGG orthologs, so not all of it need apply to this organism.
Only part of this genome's gene assignments is listed here.

Interactions and regulation (reference wiring, genes placed by orthology)
  lpxA activates KDO2-lipid A.

Genes
  lpxA (GLV81_16735): acyl-ACP--UDP-N-acetylglucosamine O-acyltransferase [K00677; EC 2.3.1.129]
  GLV81_05940: N-acetylmuramoyl-L-alanine amidase [K01448; EC 3.5.1.28]
  GLV81_15890: N-acetylmuramoyl-L-alanine amidase [K01448; EC 3.5.1.28]
  GLV81_06030: peptidylprolyl isomerase [K03767; EC 5.2.1.8]
  GLV81_08060: trypsin-like serine protease [K04771; EC 3.4.21.107]
  GLV81_10490: PDZ domain-containing protein [K04771; EC 3.4.21.107]
  GLV81_17000: PDZ domain-containing protein [K04771; EC 3.4.21.107]

The pathway described above: Cationic antimicrobial peptide (CAMP) resistance - Phnomibacter ginsenosidimutans
KEGG pathway fls01503
Class: Human Diseases > Drug resistance: antimicrobial
